Peroxisome - Basilea psittacipulmonis
KEGG pathway bpsi04146
Organism: Basilea psittacipulmonis (Prokaryotes > Bacteria > Betaproteobacteria > Basilea)
Genes are placed on KEGG's reference pathway by orthology. The organism may not use every step.
Class: Cellular Processes > Transport and catabolism

## Genes
IX83_07480: isocitrate dehydrogenase [K00031; EC 1.1.1.42]
IX83_00110: catalase [K03781; EC 1.11.1.6]
IX83_05290: superoxide dismutase [K04564; EC 1.15.1.1]
